Organism: Haloferax denitrificans ATCC 35960. Proteins placed by automatic annotation (unreviewed entries).

Sub-pathway: L-ornithine and urea from L-arginine
Step 1 of 1: arginase (EC 3.5.3.1). Genes: C438_16214 (M0J0M6)
  L-arginine + H2O = urea + L-ornithine [RHEA:20569]

Pathway: urea cycle (nitrogen metabolism) in Haloferax denitrificans ATCC 35960.
